EMBL GEMs Paracoccus contaminans RKI 16 01929T LMG 29738T CCM 8701T CIP 111112T: Pyrimidine metabolism
Organism: Paracoccus contaminans RKI 16 01929T LMG 29738T CCM 8701T CIP 111112T
3 reactions and 2 genes.
The model file names no subsystems; reactions are grouped by the subsystem or pathway that their identifiers have in BiGG, VMH, KEGG or MetaCyc, so a group may be only a fragment of its pathway.

1. ITP:cytidine 5'-phosphotransferase (ITCY), EC 2.7.1.48
   Cytidine + ITP => CMP + H+ + IDP  (cytosol)
   Genes: WP_085378820.1

2. Thymidylate synthase (FAD dependent) (TMDS3), EC 2.1.1.148
   DUMP + H+ + 5,10-Methylenetetrahydrofolate + Nicotinamide adenine dinucleotide phosphate - reduced => DTMP + Nicotinamide adenine dinucleotide phosphate + 5,6,7,8-Tetrahydrofolate  (cytosol)
   Genes: WP_085377708.1

3. Uridine kinase (ITP:Uridine) (URIK3), EC 2.7.1.48
   ITP + Uridine => H+ + IDP + UMP  (cytosol)
   Genes: WP_085378820.1

Genes: WP_085378820.1, WP_085377708.1